3-deoxy-D-manno-octulosonate biosynthesis in Pseudomonas endophytica

Class: Carbohydrate biosynthesis. Proteins placed by automatic annotation (unreviewed entries).

Sub-pathway: 3-deoxy-D-manno-octulosonate from D-ribulose 5-phosphate
Step 2 of 3: 3-deoxy-8-phosphooctulonate synthase (EC 2.5.1.55). Genes: kdsA (AQS70_08345, A0A0Q0X2K9)
  D-arabinose 5-phosphate + phosphoenolpyruvate + H2O = 3-deoxy-alpha-D-manno-2-octulosonate-8-phosphate + phosphate [RHEA:14053]
